Valine biosynthesis

Organism: Oryza officinalis
Source: Plant Reactome R-OOF-1119600; GO: L-valine biosynthetic process (GO:0009099)

Inferred computationally, by protein orthology, from the curated rice pathway; names of forms and residue numbers follow that pathway's proteins.

Parent pathway: Amino acid biosynthesis

Steps in order:

Step 1. acetolactate synthase
Reaction: 2 PYR => 2-acetolactate + CO2
Location: cytosol
Catalyst: acetolactate synthase, acetolactate synthase activity (EC 2.2.1.6)
Where:
  PYR = pyruvate
  2-acetolactate = (2S)-2-hydroxy-2-methyl-3-oxobutanoic acid
  acetolactate synthase = any of Homologues of ACT domain containing protein (LOC_OS11G14950.1), OfLcomp1534_c0_seq1, Homologues of MYB family transcription factor (LOC_OS02G34630.1), OfLcomp5423_c0_seq1, OfLcomp577_c0_seq1
  Homologues of ACT domain containing protein (LOC_OS11G14950.1) = any of OfLcomp5270_c0_seq1, OfLcomp12869_c0_seq1
  Homologues of MYB family transcription factor (LOC_OS02G34630.1) = any of OfLcomp21342_c0_seq1, OfLcomp21342_c0_seq2
Followed by: step 2

Step 2. ketol-acid reductoisomerase
Reaction: 2-acetolactate + NADPH + H+ => 2,3-dihydroxy-isovalerate + NADP+
Location: cytosol
Catalyst: Homologues of ketol-acid reductoisomerase (LOC_OS05G49800.1), ketol-acid reductoisomerase activity (EC 1.1.1.86)
Where:
  2,3-dihydroxy-isovalerate = (R)-2,3-dihydroxy-3-methylbutanoic acid
  Homologues of ketol-acid reductoisomerase (LOC_OS05G49800.1) = any of OfLcomp800_c0_seq1, OfLcomp9790_c0_seq1
Followed by: step 3

Step 3. dihydroxy-acid dehydratase
Reaction: 2,3-dihydroxy-isovalerate => H2O + KIV
Location: cytosol
Catalyst: OfLcomp9317_c0_seq1, dihydroxy-acid dehydratase activity (EC 4.2.1.9)
Where:
  KIV = 3-methyl-2-oxobutanoate
Followed by: step 4
Leads on, in another pathway, to: 2-isopropylmalate synthase (in Leucine biosynthesis); Branched-chain amino acid aminotransferase (in Pantothenate biosynthesis I)

Step 4. branched-chain amino acid aminotransferase - reverse
Reaction: L-Glu + KIV => L-Val + 2OG
Location: cytosol
Where:
  L-Glu = L-glutamate(1-)
  L-Val = L-valine zwitterion
  2OG = 2-oxoglutarate(2-)

Participating genes (10): OfLcomp12869_c0_seq1, OfLcomp1534_c0_seq1, OfLcomp21342_c0_seq1, OfLcomp21342_c0_seq2, OfLcomp5270_c0_seq1, OfLcomp5423_c0_seq1, OfLcomp577_c0_seq1, OfLcomp800_c0_seq1, OfLcomp9317_c0_seq1, OfLcomp9790_c0_seq1